Organism: Tripterygium wilfordii
Source: MapMan bin assignment (PLAZA 5.0)

Genes assigned to this bin (2):
- TWI36G0521
- TWI56G0455

MapMan bin: Multi-process regulation > UPR (Unfolded Protein Response) signalling > IRE1-bZIP60 pathway > transcription factor (bZIP60)
Identifier: 27.11.1.2
Parent bin: Multi-process regulation > UPR (Unfolded Protein Response) signalling > IRE1-bZIP60 pathway
